Pathway: Tryptophan metabolism - Natronomonas pharaonis
KEGG pathway nph00380
Organism: Natronomonas pharaonis (Prokaryotes > Archaea > Methanobacteriota > Natronomonas)
Derived from the reference map by orthology, which does not show that the pathway is active here.
Class: Metabolism > Amino acid metabolism

Reactions
- 3-Hydroxyanthranilate => Cinnavalininate. 2 3-Hydroxyanthranilate + 4 Oxygen <=> Cinnavalininate + 2 Superoxide + 2 Hydrogen peroxide + 2 H+ (R02670, EC 1.11.1.21). Catalysed by catalase-peroxidase: katG (NP_2708A).
- Indole-3-acetaldehyde => Indole-3-acetate. Indole-3-acetaldehyde + NAD+ + H2O <=> Indole-3-acetate + NADH + H+ (R02678, EC 1.2.1.3). Catalysed by aldehyde dehydrogenase (NAD+): aldH2 (NP_3020A).
- (Indol-3-yl)acetamide => Indole-3-acetate. (Indol-3-yl)acetamide + H2O <=> Indole-3-acetate + Ammonia (R03096, EC 3.5.1.4). Catalysed by amidase: NP_0256A.
- 3-Indoleacetonitrile => Indole-3-acetate. 3-Indoleacetonitrile + 2 H2O <=> Indole-3-acetate + Ammonia (R03093, EC 3.5.5.1). Catalysed by nitrilase: nitB (NP_0178A).
- 2-Oxoadipate => Glutaryl-CoA. 2-Oxoadipate + CoA + NAD+ <=> Glutaryl-CoA + CO2 + NADH + H+ (R01933, EC 1.2.1.-). Catalysed by dihydrolipoyl dehydrogenase: lpdA (NP_0104A).
- Glutaryl-CoA => Crotonoyl-CoA. Glutaryl-CoA + Electron-transferring flavoprotein <=> Crotonoyl-CoA + Reduced electron-transferring flavoprotein + CO2 (R02488, EC 1.3.8.6). Catalysed by glutaryl-CoA dehydrogenase: acd1 (NP_2620A), acd8 (NP_6180A).
- Acetoacetyl-CoA => Acetyl-CoA. 2 Acetyl-CoA <=> CoA + Acetoacetyl-CoA (R00238, EC 2.3.1.9). Catalysed by acetyl-CoA C-acetyltransferase: acaB8 (NP_2214A), acaB1 (NP_2606A), acaB3 (NP_3420A), acaB4 (NP_3438A), acaB7 (NP_3650A).
- 5-Hydroxyindoleacetaldehyde => 5-Hydroxyindoleacetate. 5-Hydroxyindoleacetaldehyde + NAD+ + H2O <=> 5-Hydroxyindoleacetate + H+ + NADH (R04903, EC 1.2.1.3). Catalysed by aldehyde dehydrogenase (NAD+): aldH2.
